Organism: Legionella longbeachae NSW150. Proteins placed by automatic annotation (unreviewed entries).

Sub-pathway: glycine from L-threonine
Step 1 of 2: L-threonine 3-dehydrogenase (EC 1.1.1.103). Genes: tdh (LLO_0809, D3HQI3)
  L-threonine + NAD(+) = (2S)-2-amino-3-oxobutanoate + NADH + H(+) [RHEA:13161]
Step 2 of 2: glycine C-acetyltransferase (EC 2.3.1.29). Genes: kbl (LLO_0808, D3HQI2)
  glycine + acetyl-CoA = (2S)-2-amino-3-oxobutanoate + CoA [RHEA:20736]

Pathway: L-threonine degradation via oxydo-reductase pathway (amino-acid degradation) in Legionella longbeachae NSW150.
